L-proline biosynthesis in Sphaerulina musiva SO2202

Class: Amino-acid biosynthesis. Proteins placed by automatic annotation (unreviewed entries).

Sub-pathway: L-glutamate 5-semialdehyde from L-glutamate
Step 2 of 2: glutamate-5-semialdehyde dehydrogenase (EC 1.2.1.41). Genes: SEPMUDRAFT_149460 (M3BXZ3)
  L-glutamate 5-semialdehyde + phosphate + NADP(+) = L-glutamyl 5-phosphate + NADPH + H(+) [RHEA:19541]

Sub-pathway: L-glutamate 5-semialdehyde from L-ornithine
Step 1 of 1: ornithine aminotransferase (EC 2.6.1.13). Genes: SEPMUDRAFT_150975 (M3CBR6)
  a 2-oxocarboxylate + L-ornithine = L-glutamate 5-semialdehyde + an L-alpha-amino acid [RHEA:13877]

Sub-pathway: L-proline from L-glutamate 5-semialdehyde
Step 1 of 1: pyrroline-5-carboxylate reductase (EC 1.5.1.2). Genes: SEPMUDRAFT_65499 (M3AY69), SEPMUDRAFT_148457 (M3CGY2)
  L-proline + NADP(+) = (S)-1-pyrroline-5-carboxylate + NADPH + 2 H(+) [RHEA:14109]
